AGORA2 Proteus vulgaris MGYG HGUT 02516: Valine, leucine, and isoleucine metabolism
Organism: Proteus vulgaris MGYG HGUT 02516
25 reactions and 16 genes.
Reactions are grouped by the subsystem they have in other AGORA2 strains.

reaction | equation | compartment | EC | gene rule | PMID
(R)-2,3-Dihydroxy-3-methylpentanoate:NADP+ oxidoreductase | (R)-2,3-Dihydroxy-3-methylpentanoate + NADP+ <-> (R)-3-Hydroxy-3-methyl-2-oxopentanoate + H+ + NADPH | cytoplasm | 1.1.1.86 | Proteus_vulgaris_MGYG_HGUT_02516__.RAST.CDS.3322 | -
(S)-2-Aceto-2-hydroxybutanoate isomerase | (S)-2-Aceto-2-hydroxybutanoate <-> (R)-3-Hydroxy-3-methyl-2-oxopentanoate | cytoplasm | 1.1.1.86, 5.4.99.3 | Proteus_vulgaris_MGYG_HGUT_02516__.RAST.CDS.3322 | -
acyl-CoA dehydrogenase (Isobutiryl-CoA) | 2 isobutyryl-CoA(4-) + O2 -> 2 2-Methylprop-2-enoyl-CoA + 2 H2O | cytoplasm | 1.3.8.1 | Proteus_vulgaris_MGYG_HGUT_02516__.RAST.CDS.2569 | -
dihydroxy-acid dehydratase (2,3-dihydroxy-3-methylbutanoate) | (R)-2,3-Dihydroxy-3-methylbutanoate -> 3-methyl-2-oxobutanoate + H2O | cytoplasm | 4.2.1.9 | Proteus_vulgaris_MGYG_HGUT_02516__.RAST.CDS.3325 | -
3-methyl-2-oxobutanoate synthase | 3-Carboxy-3-hydroxy-4-methylpentanoate + CoA + H+ <-> 3-methyl-2-oxobutanoate + Acetyl-CoA + H2O | cytoplasm | 2.3.3.13, 4.1.3.12 | Proteus_vulgaris_MGYG_HGUT_02516__.RAST.CDS.1690 | -
Valine Transaminase | 2-Oxoglutarate + L-valine <-> 3-methyl-2-oxobutanoate + L-glutamate | cytoplasm | 2.6.1.42, 2.6.1.6 | Proteus_vulgaris_MGYG_HGUT_02516__.RAST.CDS.3326 | -
Valine-pyruvate aminotransferase, reversible | Pyruvate + L-valine <-> 3-methyl-2-oxobutanoate + L-alanine | cytoplasm | 2.6.1.66 | Proteus_vulgaris_MGYG_HGUT_02516__.RAST.CDS.2772 | -
Isoleucine Transaminase | 2-Oxoglutarate + L-isoleucine <-> 3-methyl-2-oxopentanoate + L-glutamate | cytoplasm | 2.6.1.42 | Proteus_vulgaris_MGYG_HGUT_02516__.RAST.CDS.3326 | -
2-oxoisovalerate dehydrogenase (acylating; 3-methyl-2-oxopentanoate) | 3-methyl-2-oxopentanoate + CoA + NAD+ -> 2-methylbutanoyl-CoA(4-) + CO2 + NADH | cytoplasm | 1.2.1.25 | - | -
(S)-2-methylbutanoyl-CoA:oxygen 2,3-oxidoreductase | 2 2-methylbutanoyl-CoA(4-) + O2 -> 2 2-methylcrotonoyl-CoA(4-) + 2 H2O | cytoplasm | 1.3.8.1 | Proteus_vulgaris_MGYG_HGUT_02516__.RAST.CDS.2569 | -
Leucine Transaminase | 2-Oxoglutarate + L-leucine <-> 4-methyl-2-oxopentanoate + L-glutamate | cytoplasm | 2.6.1.42, 2.6.1.6, 2.6.1.67 | Proteus_vulgaris_MGYG_HGUT_02516__.RAST.CDS.3326 | -
2-oxoisovalerate dehydrogenase (acylating; 4-methyl-2-oxopentaoate) | 4-methyl-2-oxopentanoate + CoA + NAD+ <-> CO2 + Isovaleryl-CoA + NADH | cytoplasm | 1.2.1.25 | - | -
Dihydroxy-acid dehydratase (2,3-dihydroxy-3-methylpentanoate) | (R)-2,3-Dihydroxy-3-methylpentanoate -> 3-methyl-2-oxopentanoate + H2O | cytoplasm | 4.2.1.9 | Proteus_vulgaris_MGYG_HGUT_02516__.RAST.CDS.3325 | -
3 hydroxyisobutyrate dehydrogenase | 3-hydroxy-2-methylpropanoate + NAD+ -> 2-methyl-3-oxopropanoate + H+ + NADH | cytoplasm | 1.1.1.31 | Proteus_vulgaris_MGYG_HGUT_02516__.RAST.CDS.115 | -
3-isopropylmalate dehydrogenase (EC 1.1.1.85) | 3-Carboxy-2-hydroxy-4-methylpentanoate + NAD+ <-> 3-Carboxy-4-methyl-2-oxopentanoate + H+ + NADH | cytoplasm | 1.1.1.85 | Proteus_vulgaris_MGYG_HGUT_02516__.RAST.CDS.1691 | -
3-isopropylmalate dehydratase | 3-Carboxy-2-hydroxy-4-methylpentanoate <-> 2-Isopropylmaleate + H2O | cytoplasm | 4.2.1.33 | Proteus_vulgaris_MGYG_HGUT_02516__.RAST.CDS.1693 or Proteus_vulgaris_MGYG_HGUT_02516__.RAST.CDS.1692 or (Proteus_vulgaris_MGYG_HGUT_02516__.RAST.CDS.1693 and Proteus_vulgaris_MGYG_HGUT_02516__.RAST.CDS.1692) | -
2-isopropylmalate hydratase | 2-Isopropylmaleate + H2O <-> 3-Carboxy-3-hydroxy-4-methylpentanoate | cytoplasm | 4.2.1.33 | Proteus_vulgaris_MGYG_HGUT_02516__.RAST.CDS.1693 or Proteus_vulgaris_MGYG_HGUT_02516__.RAST.CDS.1692 or (Proteus_vulgaris_MGYG_HGUT_02516__.RAST.CDS.1692 and Proteus_vulgaris_MGYG_HGUT_02516__.RAST.CDS.1693) | -
ketol-acid reductoisomerase (2,3-dihydroxy-3-methylbutanoate) | (R)-2,3-Dihydroxy-3-methylbutanoate + NADP+ <-> (S)-2-Acetolactate + H+ + NADPH | cytoplasm | 1.1.1.86 | Proteus_vulgaris_MGYG_HGUT_02516__.RAST.CDS.3322 | -
2-Acetolactate pyruvate-lyase (carboxylating) | (S)-2-Acetolactate + Thiamine diphosphate <-> Hydroxy ethyl Thiamin diphosphate + Pyruvate | cytoplasm | 2.2.1.6 | (Proteus_vulgaris_MGYG_HGUT_02516__.RAST.CDS.3327 and Proteus_vulgaris_MGYG_HGUT_02516__.RAST.CDS.3328) or Proteus_vulgaris_MGYG_HGUT_02516__.RAST.CDS.607 | -
(S)-2-Aceto-2-hydroxybutanoate pyruvate-lyase (carboxylating) | 2-Oxobutanoate + Hydroxy ethyl Thiamin diphosphate <-> (S)-2-Aceto-2-hydroxybutanoate + Thiamine diphosphate | cytoplasm | 2.2.1.6 | Proteus_vulgaris_MGYG_HGUT_02516__.RAST.CDS.3328 and Proteus_vulgaris_MGYG_HGUT_02516__.RAST.CDS.3327 | -
pyruvatethiamin diphosphate acetaldehydetransferase | H+ + Pyruvate + Thiamine diphosphate -> CO2 + Hydroxy ethyl Thiamin diphosphate | cytoplasm | 2.2.1.6 | Proteus_vulgaris_MGYG_HGUT_02516__.RAST.CDS.1176 or (Proteus_vulgaris_MGYG_HGUT_02516__.RAST.CDS.3327 and Proteus_vulgaris_MGYG_HGUT_02516__.RAST.CDS.3328) or Proteus_vulgaris_MGYG_HGUT_02516__.RAST.CDS.607 or Proteus_vulgaris_MGYG_HGUT_02516__.RAST.CDS.1652 | -
Lipoamide synthase | S-Acetyldihydrolipoamide + Thiamine diphosphate -> Hydroxy ethyl Thiamin diphosphate + lipoamide | cytoplasm | 1.2.4.1 | Proteus_vulgaris_MGYG_HGUT_02516__.RAST.CDS.1652 | -
(S)-2-Acetolactate isomerase | (S)-2-Acetolactate <-> 2-Oxo-3-hydroxyisovalerate | cytoplasm | 5.4.99.3, 1.1.1.86 | Proteus_vulgaris_MGYG_HGUT_02516__.RAST.CDS.3322 | -
ketol-acid reductoisomerase (2,3-dihydroxy-3-methylbutanoate) | (R)-2,3-Dihydroxy-3-methylbutanoate + NADP+ <-> 2-Oxo-3-hydroxyisovalerate + H+ + NADPH | cytoplasm | 1.1.1.86 | Proteus_vulgaris_MGYG_HGUT_02516__.RAST.CDS.3322 | -
2-Methylacetyl-CoA thiolase | 2-methylacetoacetyl-CoA(4-) + CoA -> Acetyl-CoA + Propanoyl-CoA | cytoplasm | 2.3.1.16 | Proteus_vulgaris_MGYG_HGUT_02516__.RAST.CDS.114 | -